FMN biosynthesis in Trichinella zimbabwensis

Class: Cofactor biosynthesis. Proteins placed by automatic annotation (unreviewed entries).

Other members. Genes: RFK (T11_14625, A0A0V1H0U6)
